Organism: Esox lucius. Proteins placed by automatic annotation (unreviewed entries).

Sub-pathway: D-fructose 6-phosphate from N-acetylneuraminate
Step 4 of 5: N-acetylglucosamine-6-phosphate deacetylase (EC 3.5.1.25). Genes: ENSELUG00000009397.3 (A0A3P8XWC8)
  N-acetyl-D-glucosamine 6-phosphate + H2O = D-glucosamine 6-phosphate + acetate [RHEA:22936]

Not placed at a step:
Member: N-acylglucosamine 2-epimerase (EC 5.1.3.8). Genes: RENBP (A0A3P8XS19)
  an N-acyl-D-glucosamine = an N-acyl-D-mannosamine [RHEA:19033]

Pathway: N-acetylneuraminate degradation (amino-sugar metabolism) in Esox lucius.
